NAD biosynthesis in endosymbiont of Bathymodiolus septemdierum Myojin knoll

Genome GCF_001547755.1 (Gammaproteobacteria); 6 of 9 orthologous groups present.

- NadB, Aspartate oxidase (COG0029; EC 1.4.3.16): BSEPE_RS00810 (WP_066042648.1, 518 aa)
- NadA, Quinolinate synthase (COG0379; EC 2.5.1.72): BSEPE_RS05050 (WP_066044741.1, 315 aa)
- NadC, Nicotinate-nucleotide pyrophosphorylase (COG0157; EC 2.4.2.19): BSEPE_RS06945 (WP_083503000.1, 269 aa)
- NadD, Nicotinate mononucleotide adenylyltransferase (COG1057; EC 2.7.7.18): BSEPE_RS03025 (WP_066043941.1, 183 aa)
- NadE, NAD+ synthase (COG0171; EC 6.3.1.5): BSEPE_RS04395 (WP_066044501.1, 624 aa)
- PncC, Nicotinamide mononucleotide deamidase (COG1546; EC 3.5.1.42): BSEPE_RS02840 (WP_066043841.1, 152 aa)
Not found in this genome: PncB (COG1488), NadR (COG1056), NadR3 (COG3172)
